Polyketide sugar unit biosynthesis - Maricaulis maris
KEGG pathway mmr00523
Organism: Maricaulis maris (Prokaryotes > Bacteria > Alphaproteobacteria > Maricaulis)
Projected from a reference pathway through KEGG orthologs, so not all of it need apply to this organism.
Only part of this genome's gene assignments is listed here.
Class: Metabolism > Metabolism of terpenoids and polyketides

[dTDP-L-Rha biosynthesis, Glc-1P => dTDP-L-Rha (module M00793, complete in this genome)]
1. D-Glucose 1-phosphate => dTDP-glucose. Reaction R02328.
2. dTDP-glucose => dTDP-4-oxo-6-deoxy-D-glucose. dTDP-glucose <=> dTDP-4-oxo-6-deoxy-D-glucose + H2O (R06513, EC 4.2.1.46). Catalysed by dTDP-glucose 4,6-dehydratase: Mmar10_2456.
3. dTDP-4-oxo-6-deoxy-D-glucose <=> dTDP-4-dehydro-beta-L-rhamnose (R06514, EC 5.1.3.13). Catalysed by dTDP-4-dehydrorhamnose 3,5-epimerase: Mmar10_2457.
4. dTDP-4-dehydro-beta-L-rhamnose => dTDP-L-rhamnose. Reaction R02777.

[Modules complete in this genome]
dTDP-L-Rha biosynthesis, Glc-1P => dTDP-L-Rha (M00793)
